Pathway: Nucleotide excision repair - Akkermansia glycaniphila
KEGG pathway agl03420
Organism: Akkermansia glycaniphila (Prokaryotes > Bacteria > Verrucomicrobiota > Akkermansia)
Genes are placed on KEGG's reference pathway by orthology. The organism may not use every step.
Class: Genetic Information Processing > Replication and repair

[Genes]
- PYTT_2070: mfd: transcription-repair coupling factor [K03723; EC 5.6.2.4]
- PYTT_2464: abc transporter [K03701]
- PYTT_0013: abc transporters family signature. [K03701]
- PYTT_0467: ultra-violet resistance protein b [K03702]
- PYTT_2466: uvrb/uvrc motif [K03703]
- PYTT_1674: p-loop containing nucleoside triphosphate hydrolase [K03657; EC 5.6.2.4]
- PYTT_0957: p-loop containing nucleoside triphosphate hydrolase [K03657; EC 5.6.2.4]
- PYTT_0599: pola: dna polymerase i [K02335; EC 2.7.7.7]
- PYTT_2131: zinc-finger nad-dependent dna ligase c4-type [K01972; EC 6.5.1.2]
